# Cyanoamino acid metabolism - Halothermothrix orenii
KEGG pathway hor00460
Organism: Halothermothrix orenii (Prokaryotes > Bacteria > Clostridia > Halothermothrix)
Projected from a reference pathway through KEGG orthologs, so not all of it need apply to this organism.
Class: Metabolism > Metabolism of other amino acids

Reactions
- Dhurrin => (S)-4-Hydroxymandelonitrile. Dhurrin + H2O <=> (S)-4-Hydroxymandelonitrile + beta-D-Glucose (R10035, EC 3.2.1.21). Catalysed by beta-glucosidase: Hore_19810, Hore_04180; beta-glucosidase: Hore_04820, Hore_15280.
- Glycine <=> L-Serine. 5,10-Methylenetetrahydrofolate + Glycine + H2O <=> Tetrahydrofolate + L-Serine (R00945, EC 2.1.2.1). Catalysed by glycine hydroxymethyltransferase: Hore_16130.
- Prunasin => Mandelonitrile. Prunasin + H2O <=> Mandelonitrile + D-Glucose (R02558, EC 3.2.1.21). Catalysed by beta-glucosidase: Hore_19810, Hore_04180; beta-glucosidase: Hore_04820, Hore_15280.
- Amygdalin => Prunasin. Prunasin + D-Glucose <=> Amygdalin + H2O (R02985, EC 3.2.1.21). Catalysed by beta-glucosidase: Hore_19810, Hore_04180; beta-glucosidase: Hore_04820, Hore_15280.
- Lotaustralin => (2R)-2-Hydroxy-2-methylbutanenitrile. Lotaustralin + H2O <=> (2R)-2-Hydroxy-2-methylbutanenitrile + beta-D-Glucose (R10039, EC 3.2.1.21). Catalysed by beta-glucosidase: Hore_19810, Hore_04180; beta-glucosidase: Hore_04820, Hore_15280.
- Linamarin => Acetone cyanohydrin. Linamarin + H2O <=> Acetone cyanohydrin + beta-D-Glucose (R10040, EC 3.2.1.21). Catalysed by beta-glucosidase: Hore_19810, Hore_04180; beta-glucosidase: Hore_04820, Hore_15280.
